Pathway: Pertussis - Sciurus carolinensis (gray squirrel)
KEGG pathway ncar05133
Organism: Sciurus carolinensis (gray squirrel) (Eukaryotes > Animals > Mammals > Rodents)
The steps and any description are KEGG's general ones. This genome's genes are matched to them by orthology.
Class: Human Diseases > Infectious disease: bacterial

Pertussis, also known as whooping cough, is an acute respiratory infectious disease caused by a bacteria called Bordetella Pertussis. The characteristic symptoms are paroxysmal cough, inspiratory wheezing and post-tussive vomiting. Following the inhalation of respiratory secretions from an infected individual, bacteria enter the upper respiratory tract and adhere to epithelial cells. Several adhesion factors have been implicated: the filamentous hemagglutinin (FHA), fimbriae, and pertactin (Prn). Pertussis toxin (Ptx) and adenylate cyclase toxin (ACT) have been identified so far as major protein toxins of B. pertussis. PTX is a hexameric AB5-type exotoxin. Catalytic A subunit catalyzes the ADP-ribosylation of the Gi subunits of the heterotrimeric G protein, then inhibits multiple downstream pathways. ACT is able to penetrate the cytoplasmic membrane of host cells and becomes activated through the cleavage and the binding of calmodulin (CaM). Activated ACT converts ATP to cyclic AMP and subverts cellular signaling pathways.

[Interactions and regulation (reference wiring, genes placed by orthology)]
* ATP is linked to Rhoa/124989136 [RHOA]/124976920 [RHOA] (relation type not given).
* Rhoa/124989136 [RHOA]/124976920 [RHOA] indirectly activates Cfl1 group (Cfl1, Cfl2, 124988512 [CFL], 124992526 [CFL], 124963176 [CFL], 124983224 [CFL]).
* Potassium cation is linked to the complex of 124958768 [CASP1] + Nlrp3 + Pycard (relation type not given).
* 3',5'-Cyclic AMP is linked to Mapk14 group (Mapk14, Mapk13, Mapk12, Mapk11, 124978202 [P38]) and Mapk1/Mapk3 (relation type not given).
* Mapk14 group activates Fos/Jun/Fam228a by phosphorylation.
* Mapk1/Mapk3 activates Fos/Jun/Fam228a by phosphorylation.
* Serping1 inhibits the complex of C1r + C1s + C1qa/C1qb/C1qc.
* The complex of C1r + C1s + C1qa/C1qb/C1qc activates the complex of C4a + C2.
* The complex of C4a + C2 indirectly activates C3 and 124964350 [C5].
* C4bpa/C4bpb/124961409 [C4BPA] inhibits C4a.
* Irf1 induces expression of Il12a/Il12b.
* Irf8 induces expression of Il12a/Il12b.
* Tlr4 activates the complex of Myd88 + Tirap and Ticam2.
* Tlr4 indirectly activates Mapk1/Mapk3 and Gnai2/Gnai3/Gnai1 by phosphorylation.
* Ticam2 activates Ticam1.
* Ticam1 indirectly activates Irf3.
* Gnai2/Gnai3/Gnai1 indirectly activates Mapk14 group, Mapk9/Mapk10/Mapk8 and Mapk1/Mapk3 by phosphorylation.
* Mapk9/Mapk10/Mapk8 activates Fos/Jun/Fam228a by phosphorylation.
* Myd88 activates the complex of Irak1 + Irak4.
* The complex of Irak1 + Irak4 activates Traf6.
* Traf6 indirectly activates Mapk14 group and Mapk9/Mapk10/Mapk8 by phosphorylation.
* Traf6 indirectly activates Nfkb1/Rela.
* Nod1 indirectly activates Il1a.
* Il1a indirectly activates Nos2.

[Genes]
* Itga5 (124983277): LOW QUALITY PROTEIN: integrin alpha-5-like [K06484]
* Itgb1 (124961697): integrin beta-1 isoform X1 [K05719]
* Itgam (124970041): integrin alpha-M-like isoform X1 [K06461]
* Itgb2 (124992608): integrin beta-2 [K06464]
* Calml4 (124976834): LOW QUALITY PROTEIN: calmodulin-like protein 4 [K02183]
* Calm3 (124967357): calmodulin-1 [K02183]
* Calml6 (124967948): calmodulin-like protein 6 [K02183]
* 124962006: calmodulin-like [K02183]
* 124962112: calmodulin-A-like [K02183]
* Calml3 (124962222): calmodulin-like protein 3 [K02183]
* Calm2 (124963056): calmodulin-1 [K02183]
* Calm1 (124976085): calmodulin-1 [K02183]
* Rhoa (124993416): transforming protein RhoA [K04513]
* 124989136: transforming protein RhoA-like isoform X1 [K04513]
* 124976920: transforming protein RhoA-like [K04513]
* 124988512: cofilin-1-like [K05765]
* 124992526: cofilin-1 [K05765]
* Cfl1 (124959853): cofilin-1 [K05765]
* Cfl2 (124978019): cofilin-2 isoform X1 [K05765]
* 124963176: cofilin-2-like [K05765]
* 124983224: cofilin-2-like [K05765]
* 124972492: LOW QUALITY PROTEIN: caspase-3-like [K02187; EC 3.4.22.56]
* Casp3 (124983898): caspase-3 isoform X1 [K02187; EC 3.4.22.56]
* Casp7 (124985521): caspase-7 [K04397; EC 3.4.22.60]
* 124958768: caspase-1-like isoform X1 [K01370; EC 3.4.22.36]
* Pycard (124970062): apoptosis-associated speck-like protein containing a CARD [K12799]
* Nlrp3 (124974014): NACHT, LRR and PYD domains-containing protein 3-like isoform X1 [K12800]
* C1qa (124992781): complement C1q subcomponent subunit A-like [K03986]
* C1qb (124981820): complement C1q subcomponent subunit B-like isoform X1 [K03987]
* C1qc (124991547): complement C1q subcomponent subunit C-like [K03988]
* C1r (124982534): complement C1r subcomponent [K01330; EC 3.4.21.41]
* C1s (124983519): complement C1s subcomponent-like [K01331; EC 3.4.21.42]
* C2 (124989526): complement C2 [K01332; EC 3.4.21.43]
* C4a (124988769): complement C4-A [K03989]
* C3 (124968300): complement C3 [K03990]
* 124964350: complement C5 isoform X1 [K03994]
* Serping1 (124960639): plasma protease C1 inhibitor-like [K04001]
* 124961409: zona pellucida sperm-binding protein 3 receptor-like [K04002]
* C4bpa (124961821): C4b-binding protein alpha chain-like isoform X1 [K04002]
* C4bpb (124962041): C4b-binding protein beta chain-like [K04003]
* Ly96 (124983154): lymphocyte antigen 96 [K05400]
* Tlr4 (124964909): toll-like receptor 4 [K10160]
* Cd14 (124986944): monocyte differentiation antigen CD14-like [K04391]
* Tirap (124960254): toll-interleukin 1 receptor (TIR) domain-containing adaptor protein [K05403]
* Myd88 (124968831): myeloid differentiation primary response protein MyD88 [K04729]
* Irak4 (124983710): interleukin-1 receptor-associated kinase 4 isoform X1 [K04733; EC 2.7.11.1]
* Irak1 (124972468): interleukin-1 receptor-associated kinase 1-like isoform X1 [K04730; EC 2.7.11.1]
* Traf6 (124959952): TNF receptor-associated factor 6 [K03175; EC 2.3.2.27]
* Nfkb1 (124994613): nuclear factor NF-kappa-B p105 subunit [K02580]
* Rela (124960546): transcription factor p65 [K04735]
* Ticam2 (124986599): TRIF-related adaptor molecule [K05409]
* Ticam1 (124969552): toll-like receptor adapter molecule 1 [K05842]
* Irf3 (124967322): interferon regulatory factor 3-like isoform X1 [K05411]
* Mapk14 (124988515): mitogen-activated protein kinase 14 isoform X1 [K04441; EC 2.7.11.24]
* Mapk13 (124989076): mitogen-activated protein kinase 13 [K04441; EC 2.7.11.24]
* 124978202: mitogen-activated protein kinase 14-like isoform X1 [K04441; EC 2.7.11.24]
* Mapk12 (124982485): mitogen-activated protein kinase 12 isoform X1 [K04441; EC 2.7.11.24]
* Mapk11 (124982486): LOW QUALITY PROTEIN: mitogen-activated protein kinase 11-like [K04441; EC 2.7.11.24]
* Mapk9 (124986765): mitogen-activated protein kinase 9 isoform X1 [K04440; EC 2.7.11.24]
* Mapk10 (124994121): mitogen-activated protein kinase 10 isoform X1 [K04440; EC 2.7.11.24]
* Mapk8 (124984745): mitogen-activated protein kinase 8 isoform X1 [K04440; EC 2.7.11.24]
* Mapk1 (124990635): LOW QUALITY PROTEIN: mitogen-activated protein kinase 1-like [K04371; EC 2.7.11.24]
* Mapk3 (124970294): mitogen-activated protein kinase 3 [K04371; EC 2.7.11.24]
* Fos (124977967): protein c-Fos [K04379]
* Jun (124991717): transcription factor AP-1 [K04448]
* Fam228a (124963740): transcription factor AP-1 [K04448]
* Il6 (124990183): interleukin 6 [K05405]
* Il12a (124993138): interleukin 12A [K05406]
* Il12b (124987404): interleukin 12B [K05425]
* Il23a (124982636): interleukin 23 subunit alpha [K05426]
* Tnf (124988890): tumor necrosis factor superfamily, member 2 [K03156]
* Il10 (124961999): interleukin 10 [K05443]
* Irf1 (124986747): interferon regulatory factor 1 [K09444]
* Irf8 (124967435): interferon regulatory factor 8 [K10155]
* 124984433: pulmonary surfactant-associated protein A-like isoform X1 [K10067]
* Gnai2 (124992673): guanine nucleotide-binding protein G(i) subunit alpha-2 [K04630]
* Gnai3 (124988012): guanine nucleotide-binding protein G(i) subunit alpha-3 [K04630]
* Gnai1 (124991078): guanine nucleotide-binding protein G(i) subunit alpha-1 [K04630]
* 124994380: interleukin 8 [K10030]
* Cxcl8 (124994632): interleukin 8 [K10030]
* 124994642: C-X-C motif chemokine 5/6 [K05506]
* Nod1 (124990946): nucleotide-binding oligomerization domain-containing protein 1 [K08727]
* Il1a (124963656): interleukin 1 alpha [K04383]
* Nos2 (124979775): nitric oxide synthase, inducible isoform X1 [K13241; EC 1.14.13.39]

[Compounds on the reference map, across all species]
ATP; Calcium cation; Potassium cation; Nicotinate; Lipopolysaccharide; Heparin; 3',5'-Cyclic AMP; Glycolipid; Magnesium sulfate; Lipooligosaccharide

[Related pathways]
* MAPK signaling pathway; Apoptosis; Complement and coagulation cascades; Toll-like receptor signaling pathway
